Pathway: Biosynthesis of unsaturated fatty acids - Corynebacterium imitans
KEGG pathway cii01040
Organism: Corynebacterium imitans (Prokaryotes > Bacteria > Actinomycetota > Corynebacterium)
The steps and any description are KEGG's general ones. This genome's genes are matched to them by orthology.
Only part of this genome's gene assignments is listed here.
Class: Metabolism > Lipid metabolism

## Reactions
- Palmitoyl-CoA => Hexadecanoic acid. Palmitoyl-CoA + H2O <=> CoA + Hexadecanoic acid (R01274, EC 3.1.2.20). Catalysed by acyl-CoA thioesterase II: CIMIT_07015.
